MapMan bin: Nutrient uptake > transition metal homeostasis > uptake systems > reduction-based strategy > metal ion-chelate reductase (FRO)
Species: Solanum lycopersicum
Database: MapMan bin assignment (MapMan store resource 539)
Identifier: 25.4.1.1.1
Parent bin: Nutrient uptake > transition metal homeostasis > uptake systems > reduction-based strategy

Genes assigned to this bin (8):
- LOC101268463 (ferric reduction oxidase 4)
- LOC101246763 (ferric reduction oxidase 6)
- Solyc03g008015
- LOC101251223 (ferric reduction oxidase 2)
- Solyc03g112320
- Solyc01g094900
- Solyc06g036217
- FRO1 (ferric-chelate reductase)
